Organism: Flavobacterium limnosediminis JC2902. Proteins placed by automatic annotation (unreviewed entries).

Other members. Genes: FLJC2902T_29320 (V6SIL6)

Pathway: dimethylallyl diphosphate biosynthesis (isoprenoid biosynthesis) in Flavobacterium limnosediminis JC2902.
